di-trans,poly-cis-undecaprenyl phosphate biosynthesis

Organism: Zea mays
Source: MaizeCyc Gramene table (computationally predicted pathway/genome database)

Steps:
1. (2E,6E)-farnesyl diphosphate + 8 3-methylbut-3-en-1-yl diphosphate => di-trans,octa-cis-undecaprenyl diphosphate + 8 diphosphate (EC 2.5.1.31; RXN-8999)
   enzyme: Undecaprenyl pyrophosphate synthetase, encoded by GBWI-59841, GBWI-57305
2. di-trans,octa-cis-undecaprenyl diphosphate + H2O => H+ + di-trans,octa-cis-undecaprenyl phosphate + phosphate (EC 3.6.1.27; UNDECAPRENYL-DIPHOSPHATASE-RXN; location: periplasm (sensu Gram-negative Bacteria), cytosol)
   no enzyme is linked to this step in the database

Genes (2): GBWI-59841, GBWI-57305

Identifier: PWY-5785
Pathway class: Lipid Anchor Biosynthesis; Polyprenyl Biosynthesis
Linked pathways: di-trans,octa-cis-undecaprenyl phosphate -> enterobacterial common antigen biosynthesis; (2E,6E)-farnesyl diphosphate -> trans, trans-farnesyl diphosphate biosynthesis
Evidence in the reference record: experimental
